Vesicle trafficking > SNARE target membrane recognition and fusion complexes > Qc-type SNARE components > SYP6 group protein
Galdieria sulphuraria, MapMan bin assignment (Mercator4 X4, Ensembl Plants 39)

Identifier: 22.8.4.2
Parent bin: Vesicle trafficking > SNARE target membrane recognition and fusion complexes > Qc-type SNARE components

Genes assigned to this bin (1):
- Gasu_35580 (syntaxin 6)
